Peptidoglycan biosynthesis in Leptospira fainei serovar Hurstbridge str. BUT 6

Class: Cell wall biogenesis. Proteins placed by automatic annotation (unreviewed entries).

Member: D-alanine--D-alanine ligase (EC 6.3.2.4). Genes: ddl (LEP1GSC058_0947, S3V8H0)
  2 D-alanine + ATP = D-alanyl-D-alanine + ADP + phosphate + H(+) [RHEA:11224]
Member: UDP-N-acetylmuramate dehydrogenase (EC 1.3.1.98). Genes: murB (LEP1GSC058_3054, S3UTZ9)
  UDP-N-acetyl-alpha-D-muramate + NADP(+) = UDP-N-acetyl-3-O-(1-carboxyvinyl)-alpha-D-glucosamine + NADPH + H(+) [RHEA:12248]
Member: glutamate racemase (EC 5.1.1.3). Genes: murI (LEP1GSC058_1220, S3V718)
  L-glutamate = D-glutamate [RHEA:12813]
Member: UDP-N-acetylmuramoyl-L-alanine--D-glutamate ligase (EC 6.3.2.9). Genes: murD (LEP1GSC058_2390, S3UZM1)
  UDP-N-acetyl-alpha-D-muramoyl-L-alanine + D-glutamate + ATP = UDP-N-acetyl-alpha-D-muramoyl-L-alanyl-D-glutamate + ADP + phosphate + H(+) [RHEA:16429]
Member: UDP-N-acetylglucosamine 1-carboxyvinyltransferase (EC 2.5.1.7). Genes: murA (LEP1GSC058_3161, S3UWJ7)
  phosphoenolpyruvate + UDP-N-acetyl-alpha-D-glucosamine = UDP-N-acetyl-3-O-(1-carboxyvinyl)-alpha-D-glucosamine + phosphate [RHEA:18681]
Member: UDP-N-acetylmuramate--L-alanine ligase (EC 6.3.2.8). Genes: murC (LEP1GSC058_1471, S3V148)
  UDP-N-acetyl-alpha-D-muramate + L-alanine + ATP = UDP-N-acetyl-alpha-D-muramoyl-L-alanine + ADP + phosphate + H(+) [RHEA:23372]
Member: UDP-N-acetylmuramoyl-L-alanyl-D-glutamate--2,6-diaminopimelate ligase (EC 6.3.2.13). Genes: murE (LEP1GSC058_1475, S3W8I6)
  UDP-N-acetyl-alpha-D-muramoyl-L-alanyl-D-glutamate + meso-2,6-diaminopimelate + ATP = UDP-N-acetyl-alpha-D-muramoyl-L-alanyl-gamma-D-glutamyl-meso-2,6-diaminopimelate + ADP + phosphate + H(+) [RHEA:23676]
Member: phospho-N-acetylmuramoyl-pentapeptide-transferase (EC 2.7.8.13). Genes: mraY (LEP1GSC058_1474, S3V0Q5)
  UDP-N-acetyl-alpha-D-muramoyl-L-alanyl-gamma-D-glutamyl-meso-2,6-diaminopimeloyl-D-alanyl-D-alanine + di-trans,octa-cis-undecaprenyl phosphate = di-trans,octa-cis-undecaprenyl diphospho-N-acetyl-alpha-D-muramoyl-L-alanyl-D-glutamyl-meso-2,6-diaminopimeloyl-D-alanyl-D-alanine + UMP [RHEA:28386]
Member: undecaprenyldiphospho-muramoylpentapeptide beta-N-acetylglucosaminyltransferase (EC 2.4.1.227). Genes: murG (LEP1GSC058_1472, S3V4I1)
  di-trans,octa-cis-undecaprenyl diphospho-N-acetyl-alpha-D-muramoyl-L-alanyl-D-glutamyl-meso-2,6-diaminopimeloyl-D-alanyl-D-alanine + UDP-N-acetyl-alpha-D-glucosamine = di-trans,octa-cis-undecaprenyl diphospho-[N-acetyl-alpha-D-glucosaminyl-(1->4)]-N-acetyl-alpha-D-muramoyl-L-alanyl-D-glutamyl-meso-2,6-diaminopimeloyl-D-alanyl-D-alanine + UDP + H(+) [RHEA:31227]
Other members. Genes: mviN (LEP1GSC058_0732, S3VH01), murF (LEP1GSC058_1467, S3VJ12)
